Organism: Mus musculus
Source: Rat Genome Database disease ontology annotations
Evidence codes: ISO sequence orthology

Genes annotated directly (2):
- Kctd17 (potassium channel tetramerisation domain containing 17): ISO from CTD
- Sgce (sarcoglycan, epsilon): ISO from CTD; ISO from ClinVar PMID:25741868

Further genes annotated to more specific terms (1):
Kcnn2

Disease: myoclonic dystonia
A dystonia that is characterized by myoclonic jerks affecting mostly proximal muscles and dystonia, usually torticollis or writer's cramp, that typically responds to alcohol and has onset in the first or second decade of life.
Identifier: DOID:0090033
Synonyms: alcohol-responsive dystonia; hereditary essential myoclonus; myoclonus-dystonia; myoclonus-dystonia syndrome
Parent terms: is a dystonia
Child terms with annotated genes: myoclonic dystonia 34 (1); myoclonic dystonia 11 (1); myoclonic dystonia 26 (1)
